Propanoate metabolism - Sulfurisphaera javensis
KEGG pathway sjv00640
Organism: Sulfurisphaera javensis (Prokaryotes > Archaea > Thermoproteota > Sulfurisphaera)
Projected from a reference pathway through KEGG orthologs, so not all of it need apply to this organism.
Only part of this genome's gene assignments is listed here.
Class: Metabolism > Carbohydrate metabolism

[Propanoyl-CoA metabolism, propanoyl-CoA => succinyl-CoA (module M00741, complete in this genome)]
(1) Propanoyl-CoA => (S)-Methylmalonyl-CoA. ATP + Propanoyl-CoA + HCO3- <=> ADP + Orthophosphate + (S)-Methylmalonyl-CoA (R01859, EC 6.4.1.3). Catalysed by acetyl-CoA/propionyl-CoA carboxylase: SJAV_16080; acetyl-CoA/propionyl-CoA carboxylase: SJAV_16060; biotin carboxyl carrier protein: SJAV_16070.
(2) (S)-Methylmalonyl-CoA <=> (R)-Methylmalonyl-CoA. (R)-Methylmalonyl-CoA <=> (S)-Methylmalonyl-CoA (R02765, EC 5.1.99.1). Catalysed by methylmalonyl-CoA/ethylmalonyl-CoA epimerase: mce (SJAV_15670).
(3) (R)-Methylmalonyl-CoA <=> Succinyl-CoA (R00833, EC 5.4.99.2). Catalysed by methylmalonyl-CoA mutase, N-terminal domain: SJAV_15660; methylmalonyl-CoA mutase, C-terminal domain: SJAV_04380.

[Further reactions]
- Propanoyl-CoA <=> Propenoyl-CoA. Electron-transferring flavoprotein + Propanoyl-CoA <=> Reduced electron-transferring flavoprotein + Propenoyl-CoA (R04432, EC 1.3.8.1). Catalysed by butyryl-CoA dehydrogenase: SJAV_05960.
- Propenoyl-CoA <=> 3-Hydroxypropionyl-CoA. 3-Hydroxypropionyl-CoA <=> Propenoyl-CoA + H2O (R03045, EC 4.2.1.17). Catalysed by enoyl-CoA hydratase: SJAV_07870.
- (Z)-But-2-ene-1,2,3-tricarboxylate <=> (2S,3R)-3-Hydroxybutane-1,2,3-tricarboxylate. (2S,3R)-3-Hydroxybutane-1,2,3-tricarboxylate <=> (Z)-But-2-ene-1,2,3-tricarboxylate + H2O (R04425, EC 4.2.1.99). Catalysed by aconitate hydratase A / 2-methylisocitrate dehydratase: acnA (SJAV_18310).
- (2S,3R)-3-Hydroxybutane-1,2,3-tricarboxylate <=> Succinate. (2S,3R)-3-Hydroxybutane-1,2,3-tricarboxylate <=> Pyruvate + Succinate (R00409, EC 4.1.3.30). Catalysed by methylisocitrate lyase: prpB (SJAV_02350).
- Propanoyl-CoA <=> Propionyladenylate. Propionyladenylate + CoA <=> AMP + Propanoyl-CoA (R00926, EC 6.2.1.1). Catalysed by acetyl-CoA synthetase: SJAV_00340, SJAV_02390, SJAV_02470, acs_1 (SJAV_03670), SJAV_04830, acs_2 (SJAV_17350).
- Propionyladenylate <=> Propanoate. ATP + Propanoate <=> Diphosphate + Propionyladenylate (R01354, EC 6.2.1.1). Catalysed by acetyl-CoA synthetase: SJAV_00340, SJAV_02390, SJAV_02470, acs_1, SJAV_04830, acs_2.
- Propanoyl-CoA => 2-Oxobutanoate. 2 Oxidized ferredoxin + 2-Oxobutanoate + CoA <=> 2 Reduced ferredoxin + Propanoyl-CoA + CO2 + 2 H+ (R01199, EC 1.2.7.1). Catalysed by pyruvate ferredoxin oxidoreductase alpha subunit: SJAV_02610; pyruvate ferredoxin oxidoreductase beta subunit: porB (SJAV_02620), SJAV_25080; pyruvate ferredoxin oxidoreductase delta subunit: SJAV_02600, SJAV_25060; pyruvate ferredoxin oxidoreductase gamma subunit: SJAV_02590, SJAV_25050.
- Enzyme N6-(dihydrolipoyl)lysine => Enzyme N6-(lipoyl)lysine. Enzyme N6-(dihydrolipoyl)lysine + NAD+ <=> Enzyme N6-(lipoyl)lysine + NADH + H+ (R07618, EC 1.8.1.4). Catalysed by dihydrolipoyl dehydrogenase: SJAV_03280, SJAV_17070.
- beta-Alanine <=> 3-Oxopropanoate. beta-Alanine + 2-Oxoglutarate <=> 3-Oxopropanoate + L-Glutamate (R00908, EC 2.6.1.19). Catalysed by 4-aminobutyrate aminotransferase: SJAV_17300.
- Acetyl-CoA => Malonyl-CoA. ATP + Acetyl-CoA + HCO3- <=> ADP + Orthophosphate + Malonyl-CoA (R00742, EC 6.4.1.2). Catalysed by acetyl-CoA/propionyl-CoA carboxylase: SJAV_16080; acetyl-CoA/propionyl-CoA carboxylase: SJAV_16060; biotin carboxyl carrier protein: SJAV_16070.
- Succinate <=> Succinyl-CoA. ATP + Succinate + CoA <=> ADP + Orthophosphate + Succinyl-CoA (R00405, EC 6.2.1.5). Catalysed by succinyl-CoA synthetase alpha subunit: sucD (SJAV_20720); succinyl-CoA synthetase beta subunit: SJAV_20710.

[Modules complete in this genome]
- Propanoyl-CoA metabolism, propanoyl-CoA => succinyl-CoA (M00741)
- Methylcitrate cycle (M00982)
